Glycolysis / Gluconeogenesis - Staphylococcus kloosii
KEGG pathway skl00010
Organism: Staphylococcus kloosii (Prokaryotes > Bacteria > Bacilli > Staphylococcus)
Derived from the reference map by orthology, which does not show that the pathway is active here.
Class: Metabolism > Carbohydrate metabolism

[Glycolysis (Embden-Meyerhof pathway), glucose => pyruvate (module M00001, complete in this genome)]
1. alpha-D-Glucose => alpha-D-Glucose 6-phosphate. ATP + alpha-D-Glucose <=> ADP + alpha-D-Glucose 6-phosphate (R01786, EC 2.7.1.2). Catalysed by glucokinase: C7J89_08140.
2. alpha-D-Glucose 6-phosphate <=> D-Fructose 6-phosphate (R13199, EC 5.3.1.9). Catalysed by glucose-6-phosphate isomerase: C7J89_11145.
3. D-Fructose 6-phosphate => D-Fructose 1,6-bisphosphate. ATP + D-Fructose 6-phosphate <=> ADP + D-Fructose 1,6-bisphosphate (R00756, EC 2.7.1.11). Catalysed by 6-phosphofructokinase 1: pfkA (C7J89_07435).
4. D-Fructose 1,6-bisphosphate <=> Glycerone phosphate + D-Glyceraldehyde 3-phosphate (R01068, EC 4.1.2.13). Catalysed by fructose-bisphosphate aldolase, class I: C7J89_02980; fructose-bisphosphate aldolase, class II: fba (C7J89_05350).
5. Glycerone phosphate <=> D-Glyceraldehyde 3-phosphate. D-Glyceraldehyde 3-phosphate <=> Glycerone phosphate (R01015, EC 5.3.1.1). Catalysed by triosephosphate isomerase (TIM): C7J89_11595.
6. D-Glyceraldehyde 3-phosphate <=> 3-Phospho-D-glyceroyl phosphate. D-Glyceraldehyde 3-phosphate + Orthophosphate + NAD+ <=> 3-Phospho-D-glyceroyl phosphate + NADH + H+ (R01061, EC 1.2.1.12, 1.2.1.59). Catalysed by glyceraldehyde 3-phosphate dehydrogenase (phosphorylating): gap (C7J89_11605); glyceraldehyde-3-phosphate dehydrogenase (NAD(P)+) (phosphorylating): gap (C7J89_07485). Alternatively: D-Glyceraldehyde 3-phosphate + Orthophosphate + NADP+ <=> 3-Phospho-D-glyceroyl phosphate + NADPH + H+ (R01063, EC 1.2.1.59). Catalysed by glyceraldehyde-3-phosphate dehydrogenase (NAD(P)+) (phosphorylating): gap.
7. 3-Phospho-D-glyceroyl phosphate <=> 3-Phospho-D-glycerate. ATP + 3-Phospho-D-glycerate <=> ADP + 3-Phospho-D-glyceroyl phosphate (R01512, EC 2.7.2.3). Catalysed by phosphoglycerate kinase: pgk (C7J89_11600).
8. 3-Phospho-D-glycerate <=> 2-Phospho-D-glycerate. 2-Phospho-D-glycerate <=> 3-Phospho-D-glycerate (R01518, EC 5.4.2.11, 5.4.2.12). Catalysed by 2,3-bisphosphoglycerate-dependent phosphoglycerate mutase: C7J89_00800, gpmA (C7J89_04040); 2,3-bisphosphoglycerate-independent phosphoglycerate mutase: C7J89_11590.
9. 2-Phospho-D-glycerate <=> Phosphoenolpyruvate. 2-Phospho-D-glycerate <=> Phosphoenolpyruvate + H2O (R00658, EC 4.2.1.11). Catalysed by enolase 1/2/3: C7J89_11585.
10. Phosphoenolpyruvate => Pyruvate. ATP + Pyruvate <=> ADP + Phosphoenolpyruvate (R00200, EC 2.7.1.40). Catalysed by pyruvate kinase: pyk (C7J89_07440).

[Gluconeogenesis, oxaloacetate => fructose-6P (module M00003, complete in this genome)]
1. Oxaloacetate => Phosphoenolpyruvate. ATP + Oxaloacetate <=> ADP + Phosphoenolpyruvate + CO2 (R00341, EC 4.1.1.49). Catalysed by phosphoenolpyruvate carboxykinase (ATP): pckA (C7J89_06995).
2. Phosphoenolpyruvate <=> 2-Phospho-D-glycerate. Reaction R00658 (C7J89_11585), as in step 9 of module M00001.
3. 2-Phospho-D-glycerate <=> 3-Phospho-D-glycerate. Reaction R01518 (C7J89_00800, gpmA, C7J89_11590), as in step 8 of module M00001.
4. 3-Phospho-D-glycerate <=> 3-Phospho-D-glyceroyl phosphate. Reaction R01512 (pgk), as in step 7 of module M00001.
5. 3-Phospho-D-glyceroyl phosphate <=> D-Glyceraldehyde 3-phosphate. Reaction R01061 (gap), as in step 6 of module M00001. Alternatively: Reaction R01063 (gap), as in step 6 of module M00001.
6. D-Glyceraldehyde 3-phosphate <=> Glycerone phosphate. Reaction R01015 (C7J89_11595), as in step 5 of module M00001.
7. Glycerone phosphate + D-Glyceraldehyde 3-phosphate <=> D-Fructose 1,6-bisphosphate. Reaction R01068 (C7J89_02980, fba), as in step 4 of module M00001.
8. D-Fructose 1,6-bisphosphate => D-Fructose 6-phosphate. D-Fructose 1,6-bisphosphate + H2O <=> D-Fructose 6-phosphate + Orthophosphate (R00762, EC 3.1.3.11). Catalysed by fructose-1,6-bisphosphatase III: C7J89_03735.

[Pyruvate oxidation, pyruvate => acetyl-CoA (module M00307, complete in this genome)]
1. Pyruvate + Thiamin diphosphate => 2-(alpha-Hydroxyethyl)thiamine diphosphate. Pyruvate + Thiamin diphosphate <=> 2-(alpha-Hydroxyethyl)thiamine diphosphate + CO2 (R00014, EC 1.2.4.1). Catalysed by pyruvate dehydrogenase E1 component subunit alpha: pdhA (C7J89_10260); pyruvate dehydrogenase E1 component subunit beta: C7J89_10255.
2. 2-(alpha-Hydroxyethyl)thiamine diphosphate + Enzyme N6-(lipoyl)lysine <=> [Dihydrolipoyllysine-residue acetyltransferase] S-acetyldihydrolipoyllysine + Thiamin diphosphate (R03270, EC 1.2.4.1). Catalysed by pyruvate dehydrogenase E1 component subunit alpha: pdhA; pyruvate dehydrogenase E1 component subunit beta: C7J89_10255.
3. [Dihydrolipoyllysine-residue acetyltransferase] S-acetyldihydrolipoyllysine <=> Acetyl-CoA + Enzyme N6-(dihydrolipoyl)lysine. Acetyl-CoA + Enzyme N6-(dihydrolipoyl)lysine <=> CoA + [Dihydrolipoyllysine-residue acetyltransferase] S-acetyldihydrolipoyllysine (R02569, EC 2.3.1.12). Catalysed by pyruvate dehydrogenase E2 component (dihydrolipoyllysine-residue acetyltransferase): C7J89_10250.
- Alternative to steps 1-3: Pyruvate => Acetyl-CoA. Pyruvate + CoA + NAD+ <=> Acetyl-CoA + CO2 + NADH + H+ (R00209, EC 1.2.1.104). Catalysed by pyruvate dehydrogenase E1 component subunit alpha: pdhA; pyruvate dehydrogenase E1 component subunit beta: C7J89_10255; dihydrolipoyl dehydrogenase: lpdA (C7J89_08285), lpdA (C7J89_10245); pyruvate dehydrogenase E2 component (dihydrolipoyllysine-residue acetyltransferase): C7J89_10250. Alternatively: 2 Reduced ferredoxin + Acetyl-CoA + CO2 + 2 H+ <=> 2 Oxidized ferredoxin + Pyruvate + CoA (R01196, EC 1.2.7.11). Catalysed by 2-oxoglutarate/2-oxoacid ferredoxin oxidoreductase subunit alpha: C7J89_09340; 2-oxoglutarate/2-oxoacid ferredoxin oxidoreductase subunit beta: C7J89_09335.
4. Enzyme N6-(dihydrolipoyl)lysine <=> Enzyme N6-(lipoyl)lysine. Enzyme N6-(dihydrolipoyl)lysine + NAD+ <=> Enzyme N6-(lipoyl)lysine + NADH + H+ (R07618, EC 1.8.1.4). Catalysed by dihydrolipoyl dehydrogenase: lpdA.

[Further reactions]
- alpha-D-Glucose <=> beta-D-Glucose (R01602, EC 5.1.3.3). Catalysed by aldose 1-epimerase: C7J89_04400.
- beta-D-Glucose => beta-D-Glucose 6-phosphate. ATP + beta-D-Glucose <=> ADP + beta-D-Glucose 6-phosphate (R01600, EC 2.7.1.2). Catalysed by glucokinase: C7J89_08140.
- alpha-D-Glucose 6-phosphate <=> beta-D-Glucose 6-phosphate (R02739, EC 5.3.1.9). Catalysed by glucose-6-phosphate isomerase: C7J89_11145.
- alpha-D-Glucose 6-phosphate <=> beta-D-Fructose 6-phosphate (R02740, EC 5.3.1.9). Catalysed by glucose-6-phosphate isomerase: C7J89_11145.
- Pyruvate <=> Phosphoenolpyruvate. ATP + Pyruvate + Orthophosphate <=> AMP + Phosphoenolpyruvate + Diphosphate (R00206, EC 2.7.9.1). Catalysed by pyruvate, orthophosphate dikinase: C7J89_02950.
- Acetate => Acetyl-CoA. ATP + Acetate + CoA <=> AMP + Diphosphate + Acetyl-CoA (R00235, EC 6.2.1.1). Catalysed by acetyl-CoA synthetase: C7J89_00675, C7J89_07250.
- Acetaldehyde <=> Acetate. Acetaldehyde + NAD+ + H2O <=> Acetate + NADH + H+ (R00710, EC 1.2.1.3). Catalysed by aldehyde dehydrogenase (NAD+): C7J89_02190, C7J89_05365.
- Acetaldehyde <=> Acetate. Acetaldehyde + NADP+ + H2O <=> Acetate + NADPH + H+ (R00711, EC 1.2.1.-). Catalysed by aldehyde dehydrogenase: C7J89_02760.
- (S)-Lactate <=> Pyruvate. (S)-Lactate + NAD+ <=> Pyruvate + NADH + H+ (R00703, EC 1.1.1.27). Catalysed by L-lactate dehydrogenase: C7J89_07105, C7J89_12565.
- Ethanol <=> Acetaldehyde. Ethanol + NADP+ <=> Acetaldehyde + NADPH + H+ (R00746, EC 1.1.1.2). Catalysed by alcohol dehydrogenase (NADP+): C7J89_01785.
- Ethanol <=> Acetaldehyde. Ethanol + NAD+ <=> Acetaldehyde + NADH + H+ (R00754, EC 1.1.1.1). Catalysed by S-(hydroxymethyl)glutathione dehydrogenase / alcohol dehydrogenase: C7J89_01120.
- D-Glucose 1-phosphate <=> alpha-D-Glucose 6-phosphate (R00959, EC 5.4.2.2). Catalysed by phosphoglucomutase: C7J89_02290, C7J89_10445.
- D-Glucose => alpha-D-Glucose 6-phosphate. Protein N(pi)-phospho-L-histidine + D-Glucose <=> Protein histidine + alpha-D-Glucose 6-phosphate (R02738, EC 2.7.1.199). Catalysed by sugar PTS system EIIA component: C7J89_08680; maltose/glucose PTS system EIICB component: C7J89_03635; glucose PTS system EIICBA or EIICB component: C7J89_03540.
- Salicin => Salicin 6-phosphate. Protein N(pi)-phospho-L-histidine + Salicin <=> Protein histidine + Salicin 6-phosphate (R04394, EC 2.7.1.-). Catalysed by sugar PTS system EIIA component: C7J89_08680.
- Salicin 6-phosphate => beta-D-Glucose 6-phosphate. Salicin 6-phosphate + H2O <=> Salicyl alcohol + beta-D-Glucose 6-phosphate (R05134, EC 3.2.1.86). Catalysed by 6-phospho-beta-glucosidase: C7J89_04090.
- Arbutin => Arbutin 6-phosphate. Protein N(pi)-phospho-L-histidine + Arbutin <=> Protein histidine + Arbutin 6-phosphate (R05132, EC 2.7.1.-). Catalysed by sugar PTS system EIIA component: C7J89_08680.
- Arbutin 6-phosphate => beta-D-Glucose 6-phosphate. Arbutin 6-phosphate + H2O <=> Hydroquinone + beta-D-Glucose 6-phosphate (R05133, EC 3.2.1.86). Catalysed by 6-phospho-beta-glucosidase: C7J89_04090.

[Modules complete in this genome]
- Glycolysis, core module involving three-carbon compounds (M00002)
- Gluconeogenesis, oxaloacetate => fructose-6P (M00003)
- Glycolysis (Embden-Meyerhof pathway), glucose => pyruvate (M00001)
- Pyruvate oxidation, pyruvate => acetyl-CoA (M00307)
